Organism: Bos taurus
Source: TargetScanHuman 8.0
Method: default predictions from seed matches in 3' UTRs; a lower score predicts stronger repression; sites lie in this species' sequence aligned to the human 3' UTR, and genes are matched by the human symbol

Cumulative weighted context++ score -0.4 or lower (9):
- SNX14 (sorting nexin 14)
- CDK1 (cyclin dependent kinase 1)
- TUSC3 (tumor suppressor candidate 3)
- CLDN8 (claudin 8)
- EIF1 (eukaryotic translation initiation factor 1)
- RPL22 (ribosomal protein L22)
- PPIL4 (peptidylprolyl isomerase like 4)
- PTP4A1 (protein tyrosine phosphatase 4A1)
- MORF4L2 (mortality factor 4 like 2)

Score from -0.4 to -0.2 (67):
- ANO4 (anoctamin 4)
- ARID4B (AT-rich interaction domain 4B)
- BCKDHB (branched chain keto acid dehydrogenase E1 subunit beta)
- BTBD1 (BTB domain containing 1)
- CEP76 (centrosomal protein 76)
- CNOT7 (CCR4-NOT transcription complex subunit 7)
- CRK (CRK proto-oncogene, adaptor protein)
- DCAF12 (DDB1 and CUL4 associated factor 12)
- DMTF1 (cyclin D binding myb like transcription factor 1)
- ELOVL7 (ELOVL fatty acid elongase 7)
- EN1 (engrailed homeobox 1)
- EPS8 (EGFR pathway substrate 8, signaling adaptor)
- FGF16 (fibroblast growth factor 16)
- FNBP4 (formin binding protein 4)
- GAD1 (glutamate decarboxylase 1)
- GRAMD4 (GRAM domain containing 4)
- GRM8 (glutamate metabotropic receptor 8)
- GTF2A1 (general transcription factor IIA subunit 1)
- HBP1 (HMG-box transcription factor 1)
- HIGD1A (HIG1 hypoxia inducible domain family member 1A)
- HNRNPA1 (heterogeneous nuclear ribonucleoprotein A1)
- HOXA9 (homeobox A9)
- ID1 (inhibitor of DNA binding 1)
- ID2 (inhibitor of DNA binding 2)
- ITGB1BP2 (integrin subunit beta 1 binding protein 2)
- ITM2B (integral membrane protein 2B)
- KIAA0408 (KIAA0408)
- KIF20B (kinesin family member 20B)
- KLF10 (KLF transcription factor 10)
- LEF1 (lymphoid enhancer binding factor 1)
- LMO3 (LIM domain only 3)
- LRRC16B
- LURAP1L (leucine rich adaptor protein 1 like)
- LZTS2 (leucine zipper tumor suppressor 2)
- MITF (melanocyte inducing transcription factor)
- NDUFAB1 (NADH:ubiquinone oxidoreductase subunit AB1)
- NFKBIA (NFKB inhibitor alpha)
- NFYB (nuclear transcription factor Y subunit beta)
- NHLH2 (nescient helix-loop-helix 2)
- NOL4 (nucleolar protein 4)
- NSMCE4A (NSE4 homolog A, SMC5-SMC6 complex component)
- NUDT4 (nudix hydrolase 4)
- PAN3 (poly(A) specific ribonuclease subunit PAN3)
- PARD6B (par-6 family cell polarity regulator beta)
- PCDH8 (protocadherin 8)
- PDAP1 (PDGFA associated protein 1)
- PLEKHG3 (pleckstrin homology and RhoGEF domain containing G3)
- PNRC1 (proline rich nuclear receptor coactivator 1)
- PPM1D (protein phosphatase, Mg2+/Mn2+ dependent 1D)
- PPP1R14C (protein phosphatase 1 regulatory inhibitor subunit 14C)
- PSIP1 (PC4 and SFRS1 interacting protein 1)
- RAB2A (RAB2A, member RAS oncogene family)
- RAP2C (RAP2C, member of RAS oncogene family)
- RP1-170O19.20
- RP11-47I22.4
- SPTSSA (serine palmitoyltransferase small subunit A)
- SUV39H1 (SUV39H1 histone lysine methyltransferase)
- TECTB (tectorin beta)
- TM4SF1 (transmembrane 4 L six family member 1)
- TMEM168 (transmembrane protein 168)
- TP53BP1 (tumor protein p53 binding protein 1)
- TRIM63 (tripartite motif containing 63)
- USP1 (ubiquitin specific peptidase 1)
- VASH2 (vasohibin 2)
- VMA21 (vacuolar ATPase assembly factor VMA21)
- ZFAND3 (zinc finger AN1-type containing 3)
- ZFPM2 (zinc finger protein, FOG family member 2)

Score weaker than -0.2, or not scored (708):
AAK1, ABCD3, ABI3BP, ABRAXAS1, AC012215.1, AC074091.13, ACBD5, ACSL3, ACTR3, ACVR2B, ADAMTSL1, ADGRA3, ADGRL1, ADNP, AFAP1, AFF1, AFF3, AFF4, AGFG1, AGO3, AKAP1, AKAP12, AKNA, AMER2, AMOTL1,
ANK3, ANKHD1, ANKRD12, ANKRD50, ANO1, AP1AR, APBA1, APBB2, APC, APP, APPBP2, APPL1, ARAP2, ARFGEF3, ARHGAP20, ARHGAP24, ARHGAP44, ARHGEF33, ARIH1, ASPHD2, ASXL2, ATAD5, ATP6V0A2, ATRN, ATXN7L1,
AZIN1, BAMBI, BAZ1B, BCL11B, BCL2L11, BDNF, BHLHE40, BIRC6, BLTP1, BMPER, BMPR1A, BMPR2, BNC1, BNC2, BTF3L4, BTG1, C11orf84, C15orf61, C16orf52, C18orf25, C3orf70, CACNA1C, CADM1, CADPS2, CAMLG,
CASD1, CBL, CBX5, CBX8, CCAR2, CCDC30, CCNA2, CCNT1, CDC42BPA, CDC73, CDYL2, CECR2, CEP41, CFTR, CHD1, CHD2, CHD4, CHD9, CHIC2, CHST14, CILK1, CISD2, CLCN5, CLDN1, CLIP3,
CLOCK, CLSPN, CMTM4, CNBP, CNKSR3, CNNM4, CNOT2, COL11A1, COL25A1, COL3A1, CORO1C, CPNE2, CRACD, CREB1, CREBBP, CREBRF, CREBZF, CRISPLD1, CSNK2A1, CSRNP3, CSTF2, CTBP2, CTDP1, CTNNA2, CTU2,
CUL3, CUX2, CWC22, CXorf23, CXXC4, CYFIP1, CYP7B1, DAG1, DAGLA, DCAF7, DCBLD2, DCC, DCUN1D1, DCUN1D3, DDHD1, DDX6, DEK, DENND2B, DENND2C, DENND4C, DHX40, DIP2B, DKK3, DLC1, DLGAP2,
DLL4, DNAJB14, DNAJC27, DNAL1, DNALI1, DOCK11, DPP6, DPP8, DYRK3, EBF1, EDEM3, EEA1, EFS, EIF2B5, EIF3A, EIF4A1, EIF4G2, EIF4G3, ELF2, ELK4, ELOVL2, EML5, EMP2, EMSY, EPB41,
EPB41L1, EPC1, EPHB4, EPN2, ERBB4, ERF, ESR1, ESRP1, ETS1, EXOSC7, EXT1, F3, FA2H, FABP3, FAM107B, FAM117A, FAM168B, FAM184B, FAM199X, FAM216A, FAM241A, FAT3, FBXO45, FGF7, FGFR2,
FKBP5, FLJ27365, FLRT3, FNBP1, FOSL2, FOXD3, FOXJ3, FOXP2, FRMD4B, FRS2, FSCN1, FSD1L, FYN, FYTTD1, FZD3, G3BP1, GABRB1, GABRB3, GABRE, GABRG1, GAPVD1, GAS1, GAS2, GATAD2A, GDAP2,
GDPD1, GFPT2, GFRA1, GLS, GMEB1, GNA11, GOLGA1, GOLGA2, GPC6, GPN3, GPRIN3, GREB1, GRHL3, GRIA1, GRIN2A, GRIN2B, GRIN3A, GRK5, GRM5, GTF2I, HACD2, HAT1, HCFC2, HCN1, HCN4,
HEATR5A, HECTD1, HHIP, HIC1, HIP1, HIPK1, HIPK2, HMBOX1, HMGB1, HMGB2, HMGCR, HMGN2, HMGXB4, HNRNPD, HNRNPR, HOOK3, HOXA13, HOXC8, HOXD12, HSDL2, IER5, IFITM10, IGFBP5, IL1RAPL1, IMPACT,
INSIG1, IPO7, IQSEC2, IREB2, IRF4, IRS1, ITCH, ITGA6, ITM2C, JADE2, JAK2, JPH1, JPH3, KANSL1, KAT6B, KCNE4, KCNH5, KCNJ3, KCNQ3, KCTD12, KCTD15, KDM5B, KDM7A, KDSR, KHDRBS1,
KIAA0947, KIAA1430, KIF11, KIF1B, KIF3A, KIN, KLF12, KLF3, KLF7, KMT2E, KMT5B, KPNA3, KPNA6, KRAS, LANCL3, LARP1, LARP4B, LCOR, LHX5, LIG3, LIN7C, LIPG, LRP12, LRP6, LRRC1,
LRRC8B, LRRTM3, LYSMD3, LZIC, MAD2L1, MAFG, MAGI1, MAGT1, MAML2, MAN1A2, MAP3K2, MAP4, MARCHF1, MARCHF6, MARCKS, MARK1, MAVS, MBNL1, MCC, MDFIC, MED13, MED13L, MED14, MED6, MEIS2,
METTL9, MEX3A, MFN1, MGA, MIER1, MIMS2, MINDY3, MLLT6, MMGT1, MMP24, MN1, MR1, MSANTD4, MSL2, MSRB3, MTCL3, MTDH, MTF1, MTMR12, MTSS1, MXD1, MXI1, MYCBP2, NACC2, NAMPT,
NASP, NBEA, NBEAL1, NCAM2, NCKAP1, NCOA2, NECTIN1, NEUROD1, NEXMIF, NFASC, NFAT5, NFIA, NFIC, NHS, NKRF, NKX6-1, NLK, NOP9, NOTCH3, NPR3, NR2C2, NR3C1, NRF1, NRP2, NRXN1,
NRXN3, NSD1, NT5DC4, NUCKS1, NUFIP2, NUP37, ORAI3, ORC4, OSBPL10, OSBPL3, PALS2, PAPOLG, PAPPA, PATL1, PBX1, PCDH7, PCGF3, PCNP, PCSK2, PCYOX1, PDCL, PDE10A, PDE1C, PDE7B, PDGFC,
PDHA1, PDS5A, PDS5B, PERP, PEX5L, PFKFB3, PHACTR4, PHF2, PHF21A, PHIP, PIK3C2B, PIK3C3, PIP4K2B, PIWIL2, PKIA, PLEKHA6, PLEKHG5, PLPP3, PLXNA4, PNN, POU3F3, POU4F1, PPM1A, PPM1L, PPP1CB,
PPP1R10, PPP1R2, PPP1R3F, PPP2R2C, PPP2R5E, PPP4R3B, PPP6C, PRDM12, PRICKLE1, PRICKLE2, PRKD3, PRKG1, PRPF38B, PRPF8, PRR12, PRRC2A, PSD2, PSD3, PTBP1, PTBP3, PTMS, QSER1, QTMAN, R3HDM1, R3HDM2,
RAB10, RAB11B, RAB11FIP2, RAB21, RAB39B, RAB6B, RAD51L3-RFFL, RALGPS1, RAP1A, RAP1GDS1, RAPGEFL1, RASA1, RBFOX2, RBM12B, RBPJ, RC3H1, RELCH, RETREG3, RFFL, RFX1, RFX3, RGS17, RHBDD2, RHOQ, RIMKLB,
RNF11, RNF111, RNF125, RNF149, RNF2, RNF216, RNF217, RNF24, RNF34, RNF40, ROCK1, ROCK2, RORB, RPRD1A, RPRD1B, RPS6KA3, RRAGD, RRAS2, RRN3, RRP15, RSF1, RYBP, SALL1, SAMD12, SATB1,
SBF2, SBNO1, SCAF8, SCAMP1, SCIN, SCX, SDC2, SEMA6D, SENP6, SEPHS1, SERTAD4, SETX, SFRP2, SGTB, SH2B3, SH3GLB2, SH3PXD2A, SHANK2, SIK2, SIRPA, SKIL, SLC18A2, SLC25A16, SLC25A24, SLC30A4,
SLC34A2, SLC35A5, SLC38A1, SLC44A1, SLC4A4, SLC6A17, SLC6A8, SLC8A1, SLITRK3, SLMAP, SMARCA5, SMIM14, SMO, SMOC1, SNRK, SNX27, SNX29, SNX9, SOCS5, SORBS1, SORL1, SOX2, SOX4, SP1, SP2,
SP8, SP9, SPAST, SPEN, SPPL3, SPRED1, SPRY1, SPRY3, SPRY4, SRGAP2, SRSF1, SRSF10, SRSF9, ST6GAL2, ST6GALNAC3, ST8SIA2, STAT3, STK38L, STK4, STK40, STOX2, STRBP, STX7, STYX, SUB1,
SUGT1, SUV39H2, SYF2, SYNGR3, SYT11, SYVN1, TAF1, TAF4B, TAFA5, TAOK1, TASOR, TBC1D15, TBC1D2B, TBC1D4, TCERG1, TCF3, TEAD1, TENM1, TENT5A, TET3, TFAP2B, TGFB3, THBS1, THRB, THUMPD1,
TIAL1, TLN2, TM9SF2, TMEM106B, TMEM170B, TMEM184C, TMEM259, TMEM39A, TMEM68, TNS1, TNS3, TPD52, TRERF1, TRIM26, TRPC4, TRPM7, TSC22D1, TSC22D2, TTBK2, TUT4, TVP23C, TYRO3, UBE2B, UBE2F, UBE3A,
UBE4A, UBN1, UBR1, UBR5, UBXN7, UNC119B, UNC5D, UNC79, USF3, USP15, USP34, VAPA, VAV3, VCAM1, VCAN, VCL, VCPIP1, VLDLR, VPS29, VSNL1, WAC, WAPL, WASF3, WDR91, WEE1,
WNT2B, WNT5A, WTIP, WWC1, XIAP, XKR7, XPO7, XPR1, YTHDC1, YY1, ZBTB14, ZBTB16, ZBTB20, ZBTB38, ZBTB39, ZBTB49, ZC3H11A, ZC3H4, ZDHHC2, ZDHHC23, ZFHX3, ZFYVE21, ZMYM4, ZMYND11, ZNF236,
ZNF292, ZNF319, ZNF384, ZNF521, ZNF532, ZNF592, ZNF652, ZNF740

microRNA family: miR-381 (seed AUACAAG)
Members: bta-miR-381 UAUACAAGGGCAAGCUCUCUGU
